Organism: Phyllostachys edulis
Source: MapMan bin assignment (PLAZA 5.0)

Genes assigned to this bin (2):
- PH02Gene13349
- PH02Gene12802

MapMan bin: Phytohormone action > auxin > transport > polar auxin transport > regulatory protein (BIG)
Identifier: 11.2.4.1.3
Parent bin: Phytohormone action > auxin > transport > polar auxin transport
